Organism: Quercus lobata
Source: MapMan bin assignment (PLAZA 5.0)

Genes assigned to this bin (8):
QL02p090023, LOC115993715, LOC115995231, LOC115971706, LOC115979040, LOC115972010, LOC115965946, QL09p054545

MapMan bin: RNA biosynthesis > transcriptional regulation > transcription factor (BSD)
Identifier: 15.5.33
Parent bin: RNA biosynthesis > transcriptional regulation
